Organism: Microvirga flocculans. Proteins placed by automatic annotation (unreviewed entries).

Sub-pathway: FAD from FMN
Step 1 of 1: FAD synthase (EC 2.7.7.2); riboflavin kinase (EC 2.7.1.26). Genes: GGR34_001709 (A0A7W6IEL9)
  FMN + ATP + H(+) = FAD + diphosphate [RHEA:17237]
  riboflavin + ATP = FMN + ADP + H(+) [RHEA:14357]

Pathway: FAD biosynthesis (cofactor biosynthesis) in Microvirga flocculans.
